Amino acids and related molecules in Clostridium thermobutyricum DSM 4928
Subsystem of EMBL GEMs Clostridium thermobutyricum DSM 4928, a genome-scale metabolic model of Clostridium thermobutyricum DSM 4928. It holds 10 reactions and 5 genes.
The model file names no subsystems; reactions are grouped by the subsystem or pathway that their identifiers have in BiGG, VMH, KEGG or MetaCyc, so a group may be only a fragment of its pathway.

- N2-Acetyl-L-ornithine + H2O => Acetate + L Ornithine in the cytosol. Acetylornithine deacetylase (EC 3.5.1.14, 3.5.1.16), no gene assigned.
- H2O + N6 Acetyl LL 2 6 diaminopimelate <=> LL-2,6-Diaminoheptanedioate + Acetate in the cytosol. N6 acetyl LL 2 6 diaminoheptanedioate amidohydrolase, no gene assigned.
- Carbamoyl phosphate + L Ornithine <=> L-Citrulline + H+ + Phosphate in the cytosol. Ornithine carbamoyltransferase (EC 2.1.3.3), encoded by WP_080022292.1.
- N2-Acetyl-L-ornithine + L-Glutamate <=> N-Acetyl-L-glutamate + L Ornithine in the cytosol. Ornithine transacetylase (EC 2.3.1.35), no gene assigned.
- Acetyl-CoA + H2O + 2,3,4,5-Tetrahydrodipicolinate => Coenzyme A + N Acetyl L 2 amino 6 oxopimelate in the cytosol. Tetrahydrodipicolinate acetyltransferase (EC 2.3.1.-, 2.3.1.89), no gene assigned.
- L-Glutamate + N Acetyl L 2 amino 6 oxopimelate => 2-Oxoglutarate + N6 Acetyl LL 2 6 diaminopimelate in the cytosol. Acetyl L L diaminopimelate aminotransferase, encoded by WP_080022750.1.
- L-Glutamate + 3-(Imidazol-4-yl)-2-oxopropyl phosphate => 2-Oxoglutarate + H+ + L-Histidinol phosphate in the cytosol. Histidinol phosphate transaminase (EC 2.6.1.9), encoded by WP_080022010.1 or WP_080022333.1.
- O-Succinyl-L-homoserine + Methanethiol => H+ + L-Methionine + Succinate in the cytosol. O succinylhomoserine lyase  methanethiol (EC 4.2.99.9), no gene assigned.
- Hydrogen peroxide + L-Methionine => H2O + L methionine R oxide in the cytosol. L methionine R oxide  H2O2, encoded by WP_080021467.1.
- Reduced thioredoxin + L methionine R oxide => H2O + L-Methionine + Oxidized thioredoxin in the cytosol. L methionine R oxide reductase  trdrd, encoded by WP_080021467.1.

Genes: WP_080022750.1, WP_080022010.1, WP_080022333.1, WP_080021467.1, WP_080022292.1